Cell cycle organisation > mitosis and meiosis > meiotic recombination > DNA strand exchange > RPA presynaptic filament assembly factor complex > component RPA1
Magnolia biondii, MapMan bin assignment (PLAZA 5.0)

Identifier: 13.3.5.4.4.1
Parent bin: Cell cycle organisation > mitosis and meiosis > meiotic recombination > DNA strand exchange > RPA presynaptic filament assembly factor complex

Genes assigned to this bin (1):
- MBI19_g11847_MAGBIO
